EMBL GEMs Mycobacterium parascrofulaceum ATCC BAA 614: Lysine metabolism
Organism: Mycobacterium parascrofulaceum ATCC BAA 614
6 reactions and 2 genes.
The model file names no subsystems; reactions are grouped by the subsystem or pathway that their identifiers have in BiGG, VMH, KEGG or MetaCyc, so a group may be only a fragment of its pathway.

1. Lysine oxygenase, EC 1.13.12.2
   L-Lysine + O2 -> CO2 + H+ + H2O + 5-Aminopentanamide  (cytosol)

2. APENTAMAH, EC 3.5.1.30
   H2O + 5-Aminopentanamide -> 5-Aminopentanoate + Ammonia  (cytosol)

3. 5-aminopentanoate:2-oxoglutarate aminotransferase, EC 2.6.1.48
   2-Oxoglutarate + 5-Aminopentanoate <-> L-Glutamate + 5-Oxopentanoate  (cytosol)

4. Glutarate-semialdehyde:NAD+ oxidoreductase, EC 1.2.1.20
   H2O + Nicotinamide adenine dinucleotide + 5-Oxopentanoate -> 2 H+ + Nicotinamide adenine dinucleotide - reduced + Glutarate  (cytosol)
   Genes: WP_007166602.1

5. Glutaryl-CoA synthetase, EC 6.2.1.6
   ATP + Coenzyme A + Glutarate -> ADP + Phosphate + Glutaryl-CoA  (cytosol)

6. Glutaryl-CoA dehydrogenase (citosol), EC 1.3.99.7
   Flavin adenine dinucleotide oxidized + H+ + Glutaryl-CoA -> Crotonoyl-CoA + CO2 + Flavin adenine dinucleotide reduced  (cytosol)
   Genes: WP_007167513.1

Genes: WP_007167513.1, WP_007166602.1